# Protein modification > phosphorylation > TKL protein kinase superfamily > protein kinase (DUF26)

Organism: Lotus japonicus
Source: MapMan bin assignment (MapMan store resource 543)

Genes assigned to this bin (30):
lotjagi1g1v0129600, lotjagi1g1v0129700, lotjagi1g1v0129800, lotjagi1g1v0129900, lotjagi1g1v0130500, lotjagi1g1v0609600, lotjagi2g1v0154400, lotjagi2g1v0154600, lotjagi2g1v0164600, lotjagi2g1v0323000, lotjagi2g1v0323200, lotjagi2g1v0458500, lotjagi2g1v0458600, lotjagi2g1v0458700, lotjagi3g1v0103700, lotjagi3g1v0103900, lotjagi3g1v0311900, lotjagi4g1v0155600, lotjagi4g1v0155800, lotjagi4g1v0397500, lotjagi4g1v0397600, lotjagi5g1v0318500, lotjagi5g1v0318600, lotjagi5g1v0318700, lotjagi5g1v0318900,
lotjagi5g1v0319000, lotjagi6g1v0033900, lotjagi6g1v0049600, lotjagi6g1v0049700, lotjagi6g1v0196300

Identifier: 18.4.1.17
Parent bin: Protein modification > phosphorylation > TKL protein kinase superfamily
